Organism: Chitinophaga arvensicola. Proteins placed by automatic annotation (unreviewed entries).

Sub-pathway: L-leucine from 3-methyl-2-oxobutanoate
Step 1 of 4: 2-isopropylmalate synthase (EC 2.3.3.13). Genes: leuA (SAMN04488122_2064, A0A1I0R2M8)
  3-methyl-2-oxobutanoate + acetyl-CoA + H2O = (2S)-2-isopropylmalate + CoA + H(+) [RHEA:21524]
Step 2 of 4: 3-isopropylmalate dehydratase (EC 4.2.1.33). Genes: leuC (SAMN04488122_2060, A0A1I0R101), leuD (SAMN04488122_2062, A0A1I0R2M6), leuC (SAMN04488122_4165, A0A1I0S6M2), SAMN04488122_4166 (A0A1I0S8R3)
  (2R,3S)-3-isopropylmalate = (2S)-2-isopropylmalate [RHEA:32287]
Step 3 of 4: 3-isopropylmalate dehydrogenase (EC 1.1.1.85). Genes: leuB (SAMN04488122_2063, A0A1I0R1K6), leuB (SAMN04488122_4168, A0A1I0S6N8)
  (2R,3S)-3-isopropylmalate + NAD(+) = 4-methyl-2-oxopentanoate + CO2 + NADH [RHEA:32271]
Step 4 of 4: branched-chain-amino-acid transaminase (EC 2.6.1.42). Genes: SAMN04488122_6477 (A0A1I0SD73)
  L-leucine + 2-oxoglutarate = 4-methyl-2-oxopentanoate + L-glutamate [RHEA:18321]
  L-valine + 2-oxoglutarate = 3-methyl-2-oxobutanoate + L-glutamate [RHEA:24813]
  L-isoleucine + 2-oxoglutarate = (S)-3-methyl-2-oxopentanoate + L-glutamate [RHEA:24801]
Step 4 of 4: branched-chain-amino-acid transaminase (EC 2.6.1.42). Genes: ilvE (SAMN04488122_6159, A0A1I0SC56)
  L-isoleucine + 2-oxoglutarate = (S)-3-methyl-2-oxopentanoate + L-glutamate [RHEA:24801]
  L-leucine + 2-oxoglutarate = 4-methyl-2-oxopentanoate + L-glutamate [RHEA:18321]
  L-valine + 2-oxoglutarate = 3-methyl-2-oxobutanoate + L-glutamate [RHEA:24813]

Pathway: L-leucine biosynthesis (amino-acid biosynthesis) in Chitinophaga arvensicola.
